Urea degradation in Beauveria bassiana ARSEF 2860

Class: Nitrogen metabolism. Proteins placed by automatic annotation (unreviewed entries).

Sub-pathway: CO(2) and NH(3) from urea (urease route)
Step 1 of 1: urease (EC 3.5.1.5). Genes: BBA_00522 (J4UWY4)
  urea + 2 H2O + H(+) = hydrogencarbonate + 2 NH4(+) [RHEA:20557]
